Gut microbiome atlas model msp_0525: Riboflavin metabolism
Organism: unclassified Muribaculaceae (metagenomic species pangenome msp_0525)
10 reactions.
The model file names no subsystems; reactions are grouped by the subsystem or pathway that their identifiers have in BiGG, VMH, KEGG or MetaCyc, so a group may be only a fragment of its pathway.

1. GTP 7,8-8,9-dihydrolase (pyrophosphate-forming) (rxn00300), EC 3.5.4.25
   3 H2O + GTP → PPi + Formate + H+ + 2,5-Diamino-6-(5'-phosphoribosylamino)-4-pyrimidineone  (cytosol)

2. 2,5-Diamino-6-hydroxy-4-(5-phosphoribosylamino)-pyrimidine (rxn02475), EC 3.5.4.26
   H2O + H+ + 2,5-Diamino-6-(5'-phosphoribosylamino)-4-pyrimidineone → NH3 + 5-Amino-6--5-phosphoribosylaminouracil  (cytosol)

3. 5-amino-6-(5-phosphoribitylamino)uracil:NADP+ 1'-oxidoreductase (rxn02474), EC 1.1.1.193
   NADPH + H+ + 5-Amino-6--5-phosphoribosylaminouracil → NADP + 5-Amino-6--5-phosphoribitylaminouracil  (cytosol)

4. pyrimidine phosphatase (rxn05039), EC 3.1.3.-
   H2O + 5-Amino-6--5-phosphoribitylaminouracil → Phosphate + H+ + 4--1-D-Ribitylamino-5-aminouracil  (cytosol)

5. 6,7-Dimethyl-8-(1-D-ribityl)lumazine:6,7-dimethyl-8-(1-D-ribityl) (rxn03080), EC 2.5.1.9
   4--1-D-Ribitylamino-5-aminouracil + 3-4-dihydroxy-2-butanone4-phosphate ⇌ 2 H2O + Phosphate + H+ + 6-7-Dimethyl-8--1-D-ribityllumazine  (cytosol)

6. 6,7-Dimethyl-8-(1-D-ribityl)lumazine:6,7-dimethyl-8-(1-D-ribityl) (rxn00048), EC 2.5.1.9
   2 6-7-Dimethyl-8--1-D-ribityllumazine → Riboflavin + 4--1-D-Ribitylamino-5-aminouracil  (cytosol)

7. ATP:riboflavin 5'-phosphotransferase (rxn00392), EC 2.7.1.26
   ATP + Riboflavin → ADP + FMN  (cytosol)

8. ATP:FMN adenylyltransferase (rxn00122), EC 2.7.7.2
   ATP + FMN → PPi + FAD  (cytosol)

9. Riboflavin-5-phosphate phosphohydrolase (acid optimum) (rxn00391), EC 3.1.3.2
   H2O + FMN → Phosphate + H+ + Riboflavin  (cytosol)

10. 3,4-Dihydroxy-2-butanone 4-phosphate synthase (rxn05040), EC 4.1.99.12
   D-Ribulose5-phosphate → Formate + H+ + 3-4-dihydroxy-2-butanone4-phosphate  (cytosol)